EMBL GEMs Algoriphagus halophilus DSM 15292: Transport
Organism: Algoriphagus halophilus DSM 15292
58 reactions and 34 genes.
The model file names no subsystems; reactions are grouped by the subsystem or pathway that their identifiers have in BiGG, VMH, KEGG or MetaCyc, so a group may be only a fragment of its pathway.

1. 2 Phosphoglycolate transport inout via proton symport
   H+ [extracellular space] + 2-Phosphoglycolate [extracellular space] <-> 2-Phosphoglycolate [cytosol] + H+ [cytosol]

2. L-arabinose transport via proton symport
   L-Arabinose [extracellular space] + H+ [extracellular space] <-> L-Arabinose [cytosol] + H+ [cytosol]
   Genes: WP_074223789.1

3. Cadminum transport out via antiport
   Cadmium [cytosol] + H+ [extracellular space] + Potassium [extracellular space] -> H+ [cytosol] + Potassium [cytosol] + Cadmium [extracellular space]
   Genes: WP_074224793.1

4. Citrate transport in via Ni complex
   Citrate [extracellular space] + H+ [extracellular space] + Nickel [extracellular space] -> Citrate [cytosol] + H+ [cytosol] + Nickel [cytosol]

5. Cobalt (Co+2) transport via diffusion (extracellular to cytoplasm)
   Co2+ [cytosol] <-> Co2+ [extracellular space]
   Genes: WP_074225988.1

6. Copper export via ATPase, EC 3.6.3.4
   ATP [cytosol] + Cu2+ [cytosol] + H2O [cytosol] -> ADP [cytosol] + H+ [cytosol] + Phosphate [cytosol] + Cu2+ [extracellular space]
   Genes: WP_074224404.1

7. Cytidine transport in via proton symport
   Cytidine [extracellular space] + H+ [extracellular space] -> Cytidine [cytosol] + H+ [cytosol]
   Genes: WP_074224343.1

8. Diacetyl transport out via proton antiport
   H+ [extracellular space] + Diacetyl [cytosol] -> H+ [cytosol] + Diacetyl [extracellular space]

9. D-alanine transport via proton symport
   D-Alanine [extracellular space] + H+ [extracellular space] <-> D-Alanine [cytosol] + H+ [cytosol]
   Genes: WP_074223629.1 or WP_074224305.1

10. Dodecanoate transport via proton symport
   Dodecanoate (n-C12:0) [periplasm] + H+ [periplasm] -> Dodecanoate (n-C12:0) [cytosol] + H+ [cytosol]
   Genes: WP_084560949.1

11. Dextrin transport in via proton symport
   H+ [extracellular space] + Dextrin [extracellular space] -> H+ [cytosol] + Dextrin [cytosol]

12. Dihydroxyacetone transport via facilitated diffusion
   Dihydroxyacetone [extracellular space] <-> Dihydroxyacetone [cytosol]

13. D-serine transport via proton symport
   H+ [extracellular space] + D-Serine [extracellular space] <-> H+ [cytosol] + D-Serine [cytosol]
   Genes: WP_074224305.1

14. Ethanolamine transport inout via proton symport
   Ethanolamine [extracellular space] + H+ [extracellular space] -> Ethanolamine [cytosol] + H+ [cytosol]
   Genes: WP_074226036.1

15. Iron (II) transport via ABC system
   ATP [cytosol] + H2O [cytosol] + Fe2+ [extracellular space] -> ADP [cytosol] + Fe2+ [cytosol] + H+ [cytosol] + Phosphate [cytosol]
   Genes: WP_074223668.1 or WP_074225454.1

16. D galactose transport in via proton symport
   D-Galactose [extracellular space] + H+ [extracellular space] -> D-Galactose [cytosol] + H+ [cytosol]
   Genes: WP_074223789.1 or WP_074224637.1

17. Galactitol transport via PEP:Pyr PTS
   Phosphoenolpyruvate [cytosol] + Galactitol [extracellular space] -> Galactitol 1-phosphate [cytosol] + Pyruvate [cytosol]

18. D-gluconate transport via proton symport, reversible
   D-Gluconate [extracellular space] + H+ [extracellular space] <-> D-Gluconate [cytosol] + H+ [cytosol]
   Genes: WP_074226635.1

19. Glucan transport via ATP transporter
   ATP [cytosol] + H2O [cytosol] + Beta-1,3/1,4-glucan (Barley, n=6, Glc beta1->3,4 Glc) [extracellular space] -> ADP [cytosol] + H+ [cytosol] + Phosphate [cytosol] + Beta-1,3/1,4-glucan (Barley, n=6, Glc beta1->3,4 Glc) [cytosol]

20. Glucan transport via ATP transporter
   ATP [cytosol] + H2O [cytosol] + Beta-1,3/1,4-glucan (Barley, n=4, Glc beta1->3,4 Glc) [extracellular space] -> ADP [cytosol] + H+ [cytosol] + Phosphate [cytosol] + Beta-1,3/1,4-glucan (Barley, n=4, Glc beta1->3,4 Glc) [cytosol]

21. L glutamate transport via proton symport  reversible
   L-Glutamate [extracellular space] + H+ [extracellular space] <-> L-Glutamate [cytosol] + H+ [cytosol]
   Genes: WP_074225587.1

22. Na+/glutamate symport
   L-Glutamate [extracellular space] + Sodium [extracellular space] -> L-Glutamate [cytosol] + Sodium [cytosol]
   Genes: WP_074223224.1

23. Glycine betaine transport via proton symport, reversible
   Glycine betaine [extracellular space] + H+ [extracellular space] <-> Glycine betaine [cytosol] + H+ [cytosol]
   Genes: WP_074224187.1 or WP_074225858.1

24. Glycerol transport via uniport (facilitated diffusion)
   Glycerol [extracellular space] -> Glycerol [cytosol]
   Genes: WP_074226779.1

25. Hexadecanoate transport via proton symport
   H+ [periplasm] + Hexadecanoate (n-C16:0) [periplasm] -> H+ [cytosol] + Hexadecanoate (n-C16:0) [cytosol]
   Genes: WP_074225303.1

26. Hexanesulfonate transport via ABC system
   ATP [cytosol] + H2O [cytosol] + Hexanesulfonate [extracellular space] -> ADP [cytosol] + H+ [cytosol] + Phosphate [cytosol] + Hexanesulfonate [cytosol]

27. Ydroxyphenylacetate transport in via proton symporter
   H+ [extracellular space] + 4-Hydroxyphenylacetate [extracellular space] <-> H+ [cytosol] + 4-Hydroxyphenylacetate [cytosol]

28. Indoleacetaldehyde transport  extracellular
   Indole 3 acetaldehyde [cytosol] <-> Indole 3 acetaldehyde [extracellular space]

29. Inositol transport in via proton symport
   H+ [extracellular space] + Myo-Inositol [extracellular space] <-> H+ [cytosol] + Myo-Inositol [cytosol]

30. Potassium transport via uniport (facilitated diffusion)
   Potassium [extracellular space] -> Potassium [cytosol]
   Genes: WP_074225925.1

31. L-leucine transport in via sodium symport
   L-Leucine [periplasm] + Sodium [periplasm] <-> L-Leucine [cytosol] + Sodium [cytosol]

32. Malate HNa lactate antiporter
   L-Lactate [cytosol] + Sodium [cytosol] + 2 H+ [extracellular space] + L-Malate [extracellular space] -> 2 H+ [cytosol] + L-Malate [cytosol] + L-Lactate [extracellular space] + Sodium [extracellular space]
   Genes: WP_074223152.1

33. MALTHPabc
   ATP [cytosol] + H2O [cytosol] + Maltoheptaose [extracellular space] -> ADP [cytosol] + H+ [cytosol] + Maltoheptaose [cytosol] + Phosphate [cytosol]

34. MAN1P transport inout via proton symport
   H+ [extracellular space] + D-Mannose 1-phosphate [extracellular space] <-> H+ [cytosol] + D-Mannose 1-phosphate [cytosol]

35. Magnesium transport in/out via permease (no H+)
   Magnesium [extracellular space] -> Magnesium [cytosol]
   Genes: WP_074223784.1 or WP_074225988.1

36. Manganese transport via ABC system, EC 3.6.3.35
   ATP [cytosol] + H2O [cytosol] + Mn2+ [extracellular space] -> ADP [cytosol] + H+ [cytosol] + Mn2+ [cytosol] + Phosphate [cytosol]
   Genes: WP_074223994.1 and WP_074223995.1 and WP_074223996.1 and WP_074225153.1

37. Manganese transport in via proton symport
   H+ [extracellular space] + Mn2+ [extracellular space] -> H+ [cytosol] + Mn2+ [cytosol]
   Genes: WP_084560901.1

38. Ammonia ireversible transport (periplasm)
   H+ [periplasm] + Ammonium [periplasm] -> H+ [cytosol] + Ammonium [cytosol]
   Genes: WP_074225583.1 or WP_074226588.1

39. O-antigen unit (O5) translocase
   H+ [periplasm] + Undecaprenyl diphosphate galactose-rhamnose-mannose-abequose-acetyl [cytosol] -> H+ [cytosol] + Undecaprenyl diphosphate galactose-rhamnose-mannose-abequose-acetyl [periplasm]

40. O-antigen unit (O5) translocase
   Undecaprenyl diphosphate galactose-rhamnose-mannose-abequose-acetyl [periplasm] -> Undecaprenyl diphosphate galactose-rhamnose-mannose-abequose-acetyl [extracellular space]

41. Octadecanoate transport via proton symport
   H+ [periplasm] + Octadecanoate (n-C18:0) [periplasm] -> H+ [cytosol] + Octadecanoate (n-C18:0) [cytosol]

42. Octadecenoate transport via proton symport
   H+ [periplasm] + Octadecenoate (n-C18:1) [periplasm] -> H+ [cytosol] + Octadecenoate (n-C18:1) [cytosol]

43. PACt2r
   H+ [extracellular space] + Phenylacetic acid [extracellular space] <-> H+ [cytosol] + Phenylacetic acid [cytosol]

44. Phosphate transport in/out via three Na+ symporter
   3 Sodium [extracellular space] + Phosphate [extracellular space] -> 3 Sodium [cytosol] + Phosphate [cytosol]
   Genes: WP_074223449.1

45. Inorganic diphosphatase (sodium translocation)
   H2O [cytosol] + Sodium [cytosol] + Diphosphate [cytosol] -> H+ [cytosol] + 2 Phosphate [cytosol] + Sodium [extracellular space]
   Genes: WP_074224927.1

46. Raffinose transport in via proton symport
   H+ [extracellular space] + Raffinose [extracellular space] -> H+ [cytosol] + Raffinose [cytosol]

47. Sulfate transport in via proton symport
   H+ [extracellular space] + Sulfate [extracellular space] -> H+ [cytosol] + Sulfate [cytosol]
   Genes: WP_074223002.1

48. Spermidine transport via ABC system, EC 3.6.3.31
   ATP [cytosol] + H2O [cytosol] + Spermidine [extracellular space] -> ADP [cytosol] + H+ [cytosol] + Phosphate [cytosol] + Spermidine [cytosol]

49. Sulfur diffusion
   Sulfur [extracellular space] <-> Sulfur [cytosol]
   Genes: none (spontaneous)

50. Thymidine transport in via proton symport
   H+ [extracellular space] + Thymidine [extracellular space] -> H+ [cytosol] + Thymidine [cytosol]
   Genes: WP_074224343.1

51. L tryptophan reversible transport via proton symport
   H+ [extracellular space] + L-Tryptophan [extracellular space] <-> H+ [cytosol] + L-Tryptophan [cytosol]

52. Tetradecanoate transport via proton symport
   H+ [periplasm] + Tetradecanoate (n-C14:0) [periplasm] -> H+ [cytosol] + Tetradecanoate (n-C14:0) [cytosol]
   Genes: WP_084560949.1

53. Oligo-xylan ABC transport
   ATP [cytosol] + H2O [cytosol] + Xylan (4 backbone units, 1 glcur side chain) [extracellular space] -> ADP [cytosol] + H+ [cytosol] + Phosphate [cytosol] + Xylan (4 backbone units, 1 glcur side chain) [cytosol]

54. D-xylose transport in via proton symport
   H+ [extracellular space] + D-Xylose [extracellular space] -> H+ [cytosol] + D-Xylose [cytosol]
   Genes: WP_074223789.1

55. Calcium efflux  via ABC system, EC 3.6.3, 3.6.3.8
   ATP [cytosol] + Calcium [cytosol] + H2O [cytosol] -> ADP [cytosol] + H+ [cytosol] + Phosphate [cytosol] + Calcium [extracellular space]
   Genes: WP_074223448.1

56. Citrate transport in via Ca complex
   Calcium [extracellular space] + Citrate [extracellular space] + H+ [extracellular space] -> Calcium [cytosol] + Citrate [cytosol] + H+ [cytosol]
   Genes: WP_074222978.1

57. Citrate transport in via Zn complex
   Citrate [extracellular space] + H+ [extracellular space] + Zinc [extracellular space] -> Citrate [cytosol] + H+ [cytosol] + Zinc [cytosol]

58. Zinc transport out via antiport
   Zinc [cytosol] + H+ [extracellular space] + Potassium [extracellular space] -> H+ [cytosol] + Potassium [cytosol] + Zinc [extracellular space]
   Genes: WP_074224793.1